A KEGG organism pathway
Organism: Bacillus caldolyticus (Prokaryotes > Bacteria > Bacilli > Geobacillus)
Projected from a reference pathway through KEGG orthologs, so not all of it need apply to this organism.

[Reactions]
(S)-2-Hydroxyglutarate => 2-Oxoglutarate. (S)-2-Hydroxyglutarate + Quinone <=> 2-Oxoglutarate + Hydroquinone (R12217, EC 1.1.5.13). Catalysed by (S)-2-hydroxyglutarate dehydrogenase: CWI35_00370.
Crotonoyl-CoA => (S)-3-Hydroxybutanoyl-CoA. (S)-3-Hydroxybutanoyl-CoA <=> Crotonoyl-CoA + H2O (R03026, EC 4.2.1.17). Catalysed by enoyl-CoA hydratase: CWI35_00225.
Acetoacetyl-CoA => Acetyl-CoA. 2 Acetyl-CoA <=> CoA + Acetoacetyl-CoA (R00238, EC 2.3.1.9). Catalysed by acetyl-CoA C-acetyltransferase: CWI35_01805, CWI35_11045.
[Dihydrolipoyllysine-residue succinyltransferase] S-glutaryldihydrolipoyllysine => Glutaryl-CoA. Glutaryl-CoA + Enzyme N6-(dihydrolipoyl)lysine <=> CoA + [Dihydrolipoyllysine-residue succinyltransferase] S-glutaryldihydrolipoyllysine (R02571, EC 2.3.1.61). Catalysed by 2-oxoglutarate dehydrogenase E2 component (dihydrolipoamide succinyltransferase): CWI35_05105.
Enzyme N6-(dihydrolipoyl)lysine => Enzyme N6-(lipoyl)lysine. Enzyme N6-(dihydrolipoyl)lysine + NAD+ <=> Enzyme N6-(lipoyl)lysine + NADH + H+ (R07618, EC 1.8.1.4). Catalysed by dihydrolipoyl dehydrogenase: lpdA (CWI35_04920), lpdA (CWI35_16520).
D-Lysine <=> 6-Amino-2-oxohexanoate. D-Lysine + 2-Oxo acid <=> 6-Amino-2-oxohexanoate + D-Amino acid (R02851, EC 2.6.1.21). Catalysed by D-alanine transaminase: dat (CWI35_06805).
4-Trimethylammoniobutanal => 4-Trimethylammoniobutanoate. 4-Trimethylammoniobutanal + NAD+ + H2O <=> 4-Trimethylammoniobutanoate + NADH + H+ (R03283, EC 1.2.1.3). Catalysed by aldehyde dehydrogenase (NAD+): CWI35_00235.

[Compounds on the reference map, across all species]
Acetyl-CoA; 2-Oxoglutarate; Glycine; Succinate; L-Lysine; Thiamin diphosphate; Butanoyl-CoA; Acetoacetate; 2-Oxoadipate; Acetoacetyl-CoA; L-Pipecolate; 5-Aminopentanoate; N6-(L-1,3-Dicarboxypropyl)-L-lysine; (S)-2,3,4,5-Tetrahydropyridine-2-carboxylate; Carnitine; Glutarate; Glutaryl-CoA; D-Lysine; Crotonoyl-CoA; L-2-Aminoadipate; 5-Aminopentanamide; (R)-2-Hydroxyglutarate; (3S)-3,6-Diaminohexanoate; (S)-3-Hydroxybutanoyl-CoA; 4-Trimethylammoniobutanal; 4-Trimethylammoniobutanoate; (3S,5S)-3,5-Diaminohexanoate; Procollagen 5-hydroxy-L-lysine; (3S)-3-Hydroxy-N6,N6,N6-trimethyl-L-lysine; Cadaverine; Protein lysine; N6-Acetyl-L-lysine; 5-Acetamidopentanoate; (S)-2-Hydroxyglutarate; 6-Amino-2-oxohexanoate; 5-Oxopentanoate; 5-Phosphooxy-L-lysine; (S)-5-Amino-3-oxohexanoic acid; N6,N6,N6-Trimethyl-L-lysine; D-Lysopine; L-2-Aminoadipate 6-semialdehyde; Delta1-Piperideine-2-carboxylate; 5-(D-Galactosyloxy)-L-lysine-procollagen; (2R,5S)-2,5-Diaminohexanoate; L-3-Aminobutyryl-CoA; Protein N6-methyl-L-lysine; Protein N6,N6-dimethyl-L-lysine; Protein N6,N6,N6-trimethyl-L-lysine; 6-Acetamido-2-oxohexanoate; 2-Amino-5-oxohexanoate; [Dihydrolipoyllysine-residue succinyltransferase] S-glutaryldihydrolipoyllysine; 5-Aminopentanal; Enzyme N6-(lipoyl)lysine; Enzyme N6-(dihydrolipoyl)lysine; L-Hydroxylysine; 4-Carboxy-1-hydroxybutyryl-ThPP

Name of this pathway: Lysine degradation - Bacillus caldolyticus
KEGG pathway bcal00310
Class: Metabolism > Amino acid metabolism

[Related pathways]
Citrate cycle (TCA cycle); Lysine biosynthesis; Biotin metabolism
